DTTP biosynthesis in Pandoraea bronchicola

Class: Pyrimidine metabolism. Proteins placed by automatic annotation (unreviewed entries).

Member: thymidylate synthase (EC 2.1.1.45). Genes: thyA (PBR20603_01693, A0A5E5BTI4)
  dUMP + (6R)-5,10-methylene-5,6,7,8-tetrahydrofolate = 7,8-dihydrofolate + dTMP [RHEA:12104]
